Organism: Solanum tuberosum
Source: MapMan bin assignment (Mercator4 v7, UniTato)

UVR8-mediated photoperception (6):
Soltu.DM.01G046740, Soltu.DM.02G007730, Soltu.DM.02G007750, Soltu.DM.05G013520, Soltu.DM.08G011730, Soltu.DM.11G009280

MapMan bin: External stimuli response > light > UV-B light
Identifier: 26.1.3
Parent bin: External stimuli response > light
Child terms with annotated genes: External stimuli response > light > UV-B light > UVR8-mediated photoperception (6)
